# O-Antigen repeat unit biosynthesis - Umezawaea sp. Da 62-37
KEGG pathway ume00542
Organism: Umezawaea sp. Da 62-37 (Prokaryotes > Bacteria > Actinomycetota > Umezawaea)
Genes are placed on KEGG's reference pathway by orthology. The organism may not use every step.
Class: Metabolism > Glycan biosynthesis and metabolism

Genes:
  RM788_18230: MraY family glycosyltransferase [K02851; EC 2.7.8.33, 2.7.8.35]
